Folate Metabolism in Deinococcus deserti VCD115
Subsystem of EMBL GEMs Deinococcus deserti VCD115, a genome-scale metabolic model of Deinococcus deserti VCD115. It holds 14 reactions and 14 genes.
The model file names no subsystems; reactions are grouped by the subsystem or pathway that their identifiers have in BiGG, VMH, KEGG or MetaCyc, so a group may be only a fragment of its pathway.

1. Folate reductase (FOLR2), EC 1.5.1.3
   Nicotinamide adenine dinucleotide phosphate - reduced + Folate -> 7,8-Dihydrofolate + Nicotinamide adenine dinucleotide phosphate  (cytosol)
   Genes: WP_012694458.1

2. Formimidoyltransferase cyclodeaminase reversible (FTCD), EC 4.3.1.4
   2 H+ + 5forthf c -> 5,10-Methenyltetrahydrofolate + Ammonium  (cytosol)

3. Methenyltetrahydrofolate cyclohydrolase (MTHFC), EC 3.5.4.9
   H2O + 5,10-Methenyltetrahydrofolate <-> 10-Formyltetrahydrofolate + H+  (cytosol)
   Genes: WP_012693264.1 or WP_012693688.1 or WP_012694148.1

4. Formyltetrahydrofolate deformylase (FTHFD), EC 3.5.1.10
   10-Formyltetrahydrofolate + H2O -> Formate + H+ + 5,6,7,8-Tetrahydrofolate  (cytosol)
   Genes: WP_012692963.1

5. Formate-tetrahydrofolate ligase (FTHFLi), EC 6.3.4.3
   ATP + Formate + 5,6,7,8-Tetrahydrofolate -> 10-Formyltetrahydrofolate + ADP + Phosphate  (cytosol)
   Genes: WP_012693264.1

6. Formimidoyltransferase cyclodeaminase (GLUFORT), EC 4.3.1.4
   L-Glutamate + 5forthf c <-> H+ + 5,6,7,8-Tetrahydrofolate + N-Formimidoyl-L-glutamate  (cytosol)

7. Glycine Cleavage System (GLYCL), EC 2.1.2.10
   Glycine + Nicotinamide adenine dinucleotide + 5,6,7,8-Tetrahydrofolate -> CO2 + 5,10-Methylenetetrahydrofolate + Nicotinamide adenine dinucleotide - reduced + Ammonium  (cytosol)
   Genes: WP_012692452.1 and WP_012692453.1 and WP_012692454.1 and WP_012694423.1

8. Methylenetetrahydrofolate dehydrogenase (NADP) (MTHFD), EC 1.5.1.5
   5,10-Methylenetetrahydrofolate + Nicotinamide adenine dinucleotide phosphate <-> 5,10-Methenyltetrahydrofolate + Nicotinamide adenine dinucleotide phosphate - reduced  (cytosol)
   Genes: WP_012693264.1 or WP_012693688.1

9. Tetrahydrofolate aminomethyltransferase (THFAT), EC 2.1.2.10
   H2O + 5,10-Methenyltetrahydrofolate -> 5-Formyltetrahydrofolate + H+  (cytosol)
   Genes: WP_012694239.1

10. Aminomethyltransferase (FOMETRi), EC 2.1.2.10
   5-Formyltetrahydrofolate + H+ -> H2O + 5,10-Methenyltetrahydrofolate  (cytosol)
   Genes: WP_012692454.1

11. Methylenetetrahydrofolate dehydrogenase  NAD (MTHFD2i), EC 1.5.1.15
   5,10-Methylenetetrahydrofolate + Nicotinamide adenine dinucleotide -> 5,10-Methenyltetrahydrofolate + Nicotinamide adenine dinucleotide - reduced  (cytosol)
   Genes: WP_012693264.1

12. Glycolaldehyde dehydrogenase (GCALDD), EC 1.2.1.21
   Glycolaldehyde + H2O + Nicotinamide adenine dinucleotide -> Glycolate + 2 H+ + Nicotinamide adenine dinucleotide - reduced  (cytosol)
   Genes: WP_012694259.1

13. 2-amino-4-hydroxy-6-hydroxymethyldihydropteridine diphosphokinase (HPPK)
   ATP + 2 Amino 4 hydroxy 6 hydroxymethyl 7 8 dihydropteridine -> AMP + H+ + 2 Amino 4 hydroxy 6 hydroxymethyl 7 8 dihydropteridine diphosphate  (cytosol)
   Genes: WP_012692247.1 or WP_012692248.1

14. Dihydropteroate synthase (FOLD3), EC 2.5.1.15
   4-Aminobenzoate + 2 Amino 4 hydroxy 6 hydroxymethyl 7 8 dihydropteridine diphosphate -> Dihydropteroate + Diphosphate  (cytosol)
   Genes: WP_012692246.1 or WP_012692248.1

Genes: WP_012692246.1, WP_012692248.1, WP_012694458.1, WP_012692454.1, WP_012692963.1, WP_012693264.1, WP_012694259.1, WP_012692452.1, WP_012692453.1, WP_012694423.1, WP_012692247.1, WP_012693688.1, WP_012694148.1, WP_012694239.1